Organism: Punica granatum
Source: MapMan bin assignment (PLAZA 5.0)

Genes assigned to this bin (1):
- PGR119G0894

MapMan bin: Coenzyme metabolism > NAD/NADP biosynthesis > de-novo pathway > quinolinate phosphoribosyl transferase
Identifier: 7.9.1.3
Parent bin: Coenzyme metabolism > NAD/NADP biosynthesis > de-novo pathway
